Organism: Oryza sativa aus subgroup

Inferred computationally, by protein orthology, from the curated rice pathway; names of forms and residue numbers follow that pathway's proteins.

Steps (the source gives no order):

Reaction 1: Formation of L-Gln from L-Glu in cytosol
Inputs: NH3 + ATP + L-Glu
Outputs: ADP + L-Gln + Pi
Compartment: cytosol
Catalyst: Homologues of glutamate-ammonia ligase, glutamine synthetase activity (EC 6.3.1.2)
Where:
  L-Glu = L-glutamate(1-)
  L-Gln = L-glutamine zwitterion
  Homologues of glutamate-ammonia ligase = any of Os03t0223400-01, Os02t0735200-03

Reaction 2: Formation of L-Gln from L-Glu in plastid
Inputs: ATP + L-Glu + NH3
Outputs: ADP + L-Gln + Pi
Compartment: plastid stroma
Catalyst: Os04t0659100-01, glutamine synthetase activity (EC 6.3.1.2)

Members (3): Os02t0735200-03, Os03t0223400-01, Os04t0659100-01

These steps make up the pathway: Glutamine biosynthesis I
Plant Reactome R-OKA-1119293; GO: L-glutamine biosynthetic process (GO:1901704)

Part of: Amino acid biosynthesis